Pathway: Glycerophospholipid metabolism - Elizabethkingia ursingii
KEGG pathway ego00564
Organism: Elizabethkingia ursingii (Prokaryotes > Bacteria > Bacteroidota > Elizabethkingia)
Genes are placed on KEGG's reference pathway by orthology. The organism may not use every step.
Class: Metabolism > Lipid metabolism

[Reactions]
* Phosphatidylcholine => Choline phosphate + 1,2-Diacyl-sn-glycerol. Phosphatidylcholine + H2O <=> 1,2-Diacyl-sn-glycerol + Choline phosphate (R01312, EC 3.1.4.3). Catalysed by phospholipase C: BBD34_01595.
* sn-Glycerol 3-phosphate <=> Glycerone phosphate. sn-Glycerol 3-phosphate + NAD+ <=> Glycerone phosphate + NADH + H+ (R00842, EC 1.1.1.94). Catalysed by glycerol-3-phosphate dehydrogenase (NAD(P)+): BBD34_15285.
* 1-Acyl-sn-glycerol 3-phosphate => Phosphatidate. Phosphatidate + CoA <=> 1-Acyl-sn-glycerol 3-phosphate + Acyl-CoA (R02241, EC 2.3.1.51). Catalysed by 1-acyl-sn-glycerol-3-phosphate acyltransferase: BBD34_06545.
* sn-Glycerol 3-phosphate <=> Glycerone phosphate. sn-Glycerol 3-phosphate + NADP+ <=> Glycerone phosphate + NADPH + H+ (R00844, EC 1.1.1.94). Catalysed by glycerol-3-phosphate dehydrogenase (NAD(P)+): BBD34_15285.
* sn-Glycerol 3-phosphate <=> Glycerone phosphate. sn-Glycerol 3-phosphate + FAD <=> Glycerone phosphate + FADH2 (R00848, EC 1.1.5.3). Catalysed by glycerol-3-phosphate dehydrogenase: BBD34_01620.
* sn-Glycerol 3-phosphate => CDP-glycerol. CTP + sn-Glycerol 3-phosphate <=> Diphosphate + CDP-glycerol (R00856, EC 2.7.7.39). Catalysed by glycerol-3-phosphate cytidylyltransferase: BBD34_05855.
* Phosphatidylethanolamine => Ethanolamine phosphate + 1,2-Diacyl-sn-glycerol. Phosphatidylethanolamine + H2O <=> 1,2-Diacyl-sn-glycerol + Ethanolamine phosphate (R02052, EC 3.1.4.3). Catalysed by phospholipase C: BBD34_01595.
* Phosphatidylglycerol => 1,2-Diacyl-sn-glycerol + 1,2-Diacyl-sn-glycerol. Phosphatidylglycerol + H2O <=> 1,2-Diacyl-sn-glycerol + sn-Glycerol 3-phosphate (R02027, EC 3.1.4.3). Catalysed by phospholipase C: BBD34_01595.

[Modules complete in this genome]
* Phosphatidylethanolamine (PE) biosynthesis, PA => PS => PE (M00093)
